Amino acid metabolism > amino acid degradation > gamma-aminobutyrate (GABA) > succinate formation > NAD-dependent succinic semialdehyde dehydrogenase
Cucumis sativus, MapMan bin assignment (MapMan store resource 536)

Identifier: 4.6.2.2.1
Parent bin: Amino acid metabolism > amino acid degradation > gamma-aminobutyrate (GABA) > succinate formation

Genes assigned to this bin (1):
- csav3_6g013440
